One subsystem of Model Exported from COBRA Toolbox (emilpaulitz/PCM), a genome-scale metabolic model of Adiantum capillus-veneris: 52 reactions.

Boundary reactions, cytosol, leaves the system: Adenosylhomocysteine; Fumarate; N-Carbamoyl-L-aspartate; Cytidine 5-monophosphate; 3-Methyl-2-oxobutanoate; Nicotinic acid ribonucleotide; O2, oxygen; Phenylalanine; 5-Phosphoribosyl 1-pyrophosphate; Serine; Shikimate; Lysine; Homocysteine; [FA0705] CoA 16:0 [Palmitoyl-CoA]; [FA0705] CoA 18:0 [Stearoyl-CoA]; [FA0705] CoA 18:1(9Z) [Oleoyl-CoA]; Choline; [FA0705] CoA 18:2(9Z,12Z) [Linoleoyl-CoA]; [FA0705] CoA 18:3(9Z,12Z,15Z) [Linolenoyl-CoA]; 3-beta-D-Galactosyl-sn-glycerol; [FA0201] FA 18:4;O [(15Z)-12-Oxophyto-10,15-dienoate]; 4-Aminobenzoate; p-ABA; trans-Zeatin riboside; Riboflavin.

Boundary reactions, chloroplast, leaves the system: Starch, X+3 glucose units; FA 16:0 chain; FA 18:0 chain; FA 18:1(9Z) chain; fatty acid backbone; FA 16:1(7Z) chain; FA 16:2(7Z,10Z) chain; FA 16:3(7Z,10Z,13Z) chain; FA 18:2(9Z,12Z) chain; FA 18:3(9Z,12Z,15Z) chain; MGDG backbone; DGDG backbone; DG backbone; PA backbone; LPA backbone; PG backbone; CDP-DG C34 backbone; PGP backbone; PC backbone; SQDG backbone; MGMG backbone; TG backbone; Phytyl chain; Chlorophyll backbone; Lipid backbone; Lipid chain; Lipid; C25-Allenic-apo-aldehyde.

Subsystem: export